Organism: Citrobacter youngae ATCC 29220
Category: Metabolite Pathway / Metabolic
Propagated by homology from SMP0001040

Description
Fatty acid oxidation is also known as beta-oxidation. Fatty acids are an important energy source because they are anhydrous and can be reduced. Fatty acids are good sources of energy as they yield more energy than carbohydrates. The fatty acid oxidation pathway degrades fatty acids into acetyl-CoA under anaerobic and aerobic conditions. Enzymes of this pathway can process short and long chain fatty acids. The first step in the pathway is the conversion of acyl-CoA to enoyl-CoA. The pathway continues in a cycle, each turn removing two carbon atoms from the input acyl-CoA to produce acetyl-CoA. Each turn also produces NADH.

Reactions among these elements
1. Stearoyl-CoA + Hydrogen Ion + an oxidized electron-transfer flavoprotein  => Reduced electron-transfer flavoprotein + (2E)-Octadecenoyl-CoA

Proteins
Carnitinyl-CoA dehydratase; 3-ketoacyl-CoA thiolase; acetyl-CoA C-acetyltransferase; Fatty acid oxidation complex subunit alpha

Genes in the diagram
caiD, CIT292_07408, fadA, CIT292_07132, fadJ

Compounds and other labels in the diagram
(2E)-Octadecenoyl-CoA; 3-hydroxyoctadecanoyl-CoA; 3-Oxooctadecanoyl-CoA; Acetyl-CoA; Adenosine monophosphate; Adenosine triphosphate; an oxidized electron-transfer flavoprotein ; Coenzyme A; Fatty acid; Hydrogen Ion; NAD; NADH; Reduced electron-transfer flavoprotein; Stearic acid; Stearoyl-CoA; Water

Pathway: Fatty Acid Oxidation (Steareate) (SMP0376533)